MapMan bin: Lipid metabolism > lipid degradation > sphingolipid degradation > ceramidase activities > neutral ceramidase (NCER)
Species: Beta vulgaris
Database: MapMan bin assignment (PLAZA 5.0)
Identifier: 5.7.5.2.1
Parent bin: Lipid metabolism > lipid degradation > sphingolipid degradation > ceramidase activities

Genes assigned to this bin (1):
- EL10Ac7g16100
